MapMan bin: RNA processing > RNA modification > mRNA methylation > N6-methylated AMP degradation > N6-methylated-AMP deaminase (MAPDA/ADAL)
Species: Medicago truncatula
Database: MapMan bin assignment (PLAZA 5.0)
Identifier: 16.5.8.4.1
Parent bin: RNA processing > RNA modification > mRNA methylation > N6-methylated AMP degradation

Genes assigned to this bin (2):
- Medtr2g022780
- Medtr4g131840
